Protein biosynthesis > ribosome biogenesis > large ribosomal subunit (LSU) > LSU proteome > component RPL3
Setaria viridis, MapMan bin assignment (PLAZA 5.0)

Identifier: 17.1.2.1.1
Parent bin: Protein biosynthesis > ribosome biogenesis > large ribosomal subunit (LSU) > LSU proteome

Genes assigned to this bin (2):
- LOC117863161 (large ribosomal subunit protein uL3)
- LOC140220175 (large ribosomal subunit protein uL3)
